Organism: Glycine max
Source: MapMan bin assignment (MapMan store resource 533)

ATP-dependent (11):
- LOC100776597 (ATP-dependent 6-phosphofructokinase 3)
- LOC100803139 (ATP-dependent 6-phosphofructokinase 6)
- LOC100815278 (ATP-dependent 6-phosphofructokinase 3)
- LOC100820495 (ATP-dependent 6-phosphofructokinase 4, chloroplastic)
- LOC100793844 (ATP-dependent 6-phosphofructokinase 3)
- LOC100796614 (ATP-dependent 6-phosphofructokinase 3)
- LOC100818755 (ATP-dependent 6-phosphofructokinase 6)
- LOC100782166 (ATP-dependent 6-phosphofructokinase 3)
- LOC100796769 (ATP-dependent 6-phosphofructokinase 3)
- LOC100798766 (ATP-dependent 6-phosphofructokinase 3)
- LOC100795344 (ATP-dependent 6-phosphofructokinase 7)

Pyrophosphate-dependent (11):
LOC100782857, glyma.17g010100, LOC100797925, LOC100819847, glyma.02g169400, LOC100800863, glyma.18g135100, glyma.12g132900, glyma.10g128200, LOC100804429, glyma.02g170100

MapMan bin: Cellular respiration > glycolysis > cytosolic glycolysis > phosphofructokinase activities
Identifier: 2.1.1.1
Parent bin: Cellular respiration > glycolysis > cytosolic glycolysis
Child terms with annotated genes: Cellular respiration > glycolysis > cytosolic glycolysis > phosphofructokinase activities > ATP-dependent phosphofructokinase (11); Cellular respiration > glycolysis > cytosolic glycolysis > phosphofructokinase activities > pyrophosphate-dependent phosphofructokinase (11)
